Pathway: Arginine biosynthesis - Heyndrickxia vini
KEGG pathway bvj00220
Organism: Heyndrickxia vini (Prokaryotes > Bacteria > Bacilli > Heyndrickxia)
Genes are placed on KEGG's reference pathway by orthology. The organism may not use every step.
Only part of this genome's gene assignments is listed here.
Class: Metabolism > Amino acid metabolism

Ornithine biosynthesis, glutamate => ornithine (module M00028, complete in this genome):
1. L-Glutamate => N-Acetyl-L-glutamate. Acetyl-CoA + L-Glutamate <=> CoA + N-Acetyl-L-glutamate (R00259, EC 2.3.1.1). Catalysed by glutamate N-acetyltransferase / amino-acid N-acetyltransferase: argJ (I5776_12005).
2. N-Acetyl-L-glutamate => N-Acetyl-L-glutamate 5-phosphate. ATP + N-Acetyl-L-glutamate <=> ADP + N-Acetyl-L-glutamate 5-phosphate (R02649, EC 2.7.2.8). Catalysed by acetylglutamate kinase: argB (I5776_12000).
3. N-Acetyl-L-glutamate 5-phosphate => N-Acetyl-L-glutamate 5-semialdehyde. N-Acetyl-L-glutamate 5-semialdehyde + Orthophosphate + NADP+ <=> N-Acetyl-L-glutamate 5-phosphate + NADPH + H+ (R03443, EC 1.2.1.38). Catalysed by N-acetyl-gamma-glutamyl-phosphate reductase: I5776_12010.
4. N-Acetyl-L-glutamate 5-semialdehyde => N-Acetylornithine. N-Acetylornithine + 2-Oxoglutarate <=> N-Acetyl-L-glutamate 5-semialdehyde + L-Glutamate (R02283, EC 2.6.1.11). Catalysed by acetylornithine/N-succinyldiaminopimelate aminotransferase: I5776_11995.
5. N-Acetylornithine <=> L-Ornithine. N-Acetylornithine + L-Glutamate <=> L-Ornithine + N-Acetyl-L-glutamate (R02282, EC 2.3.1.35). Catalysed by glutamate N-acetyltransferase / amino-acid N-acetyltransferase: argJ.

Arginine biosynthesis, ornithine => arginine (module M00844, complete in this genome):
1. Carbamoyl phosphate + L-Ornithine => L-Citrulline. Carbamoyl phosphate + L-Ornithine <=> Orthophosphate + L-Citrulline (R01398, EC 2.1.3.3). Catalysed by ornithine carbamoyltransferase: argF (I5776_11980).
2. L-Citrulline + L-Aspartate => N-(L-Arginino)succinate. ATP + L-Citrulline + L-Aspartate <=> AMP + Diphosphate + N-(L-Arginino)succinate (R01954, EC 6.3.4.5). Catalysed by argininosuccinate synthase: I5776_11975.
3. N-(L-Arginino)succinate => L-Arginine + Fumarate. N-(L-Arginino)succinate <=> Fumarate + L-Arginine (R01086, EC 4.3.2.1). Catalysed by argininosuccinate lyase: argH (I5776_03865), argH (I5776_11970).

Ornithine-ammonia cycle (module M00978, partly present):
1. Ammonia => L-Glutamine. ATP + L-Glutamate + Ammonia <=> ADP + Orthophosphate + L-Glutamine (R00253, EC 6.3.1.2). Catalysed by glutamine synthetase: glnA (I5776_12155).
2. L-Glutamine => Carbamoyl phosphate. 2 ATP + L-Glutamine + HCO3- + H2O <=> 2 ADP + Orthophosphate + L-Glutamate + Carbamoyl phosphate (R00575, EC 6.3.5.5). Catalysed by carbamoyl-phosphate synthase large subunit: carB (I5776_11985), carB (I5776_13050); carbamoyl-phosphate synthase small subunit: I5776_11990, carA (I5776_13055).
3. Carbamoyl phosphate => L-Citrulline. Reaction R01398 (argF), as in step 1 of module M00844.
4. L-Citrulline => N-(L-Arginino)succinate. Reaction R01954 (I5776_11975), as in step 2 of module M00844.
5. N-(L-Arginino)succinate => L-Arginine. Reaction R01086 (argH), as in step 3 of module M00844.
6. L-Arginine => CO2 + Ammonia. Reaction R13308.

Further reactions:
L-Arginine => L-Ornithine + Urea. L-Arginine + H2O <=> L-Ornithine + Urea (R00551, EC 3.5.3.1). Catalysed by arginase: rocF (I5776_01010).
L-Glutamate <=> Ammonia. L-Glutamate + NAD+ + H2O <=> 2-Oxoglutarate + Ammonia + NADH + H+ (R00243, EC 1.4.1.2). Catalysed by glutamate dehydrogenase: I5776_06250, I5776_09000.
L-Glutamate <=> Ammonia. L-Glutamate + NADP+ + H2O <=> 2-Oxoglutarate + Ammonia + NADPH + H+ (R00248, EC 1.4.1.4). Catalysed by glutamate dehydrogenase (NADP+): gdhA (I5776_16395).
L-Glutamine => Ammonia. L-Glutamine + H2O <=> L-Glutamate + Ammonia (R00256, EC 3.5.1.2, 6.3.5.5). Catalysed by glutaminase: glsA (I5776_11900); carbamoyl-phosphate synthase large subunit: carB; carbamoyl-phosphate synthase small subunit: I5776_11990, carA; phosphoribosylformylglycinamidine synthase subunit PurQ / glutaminase: purQ (I5776_19370).
2-Oxoglutarate => L-Glutamate. L-Aspartate + 2-Oxoglutarate <=> Oxaloacetate + L-Glutamate (R00355, EC 2.6.1.1). Catalysed by aspartate aminotransferase: I5776_09275.

Modules complete in this genome:
Ornithine biosynthesis, glutamate => ornithine (M00028)
Arginine biosynthesis, ornithine => arginine (M00844)
